FAD biosynthesis in Methanotorris formicicus Mc-S-70

Class: Cofactor biosynthesis. Proteins placed by automatic annotation (unreviewed entries).

Sub-pathway: FAD from FMN
Step 1 of 1: FAD synthase (EC 2.7.7.2). Genes: ribL (MetfoDRAFT_0488, H1KXG5)
  FMN + ATP + H(+) = FAD + diphosphate [RHEA:17237]
